Virion - Flavivirus and Alphavirus - Lagopus muta (rock ptarmigan)
KEGG pathway lmut03264
Organism: Lagopus muta (rock ptarmigan) (Eukaryotes > Animals > Birds > Galliformes)
Projected from a reference pathway through KEGG orthologs, so not all of it need apply to this organism.
Class: Genetic Information Processing > Information processing in viruses

[Genes]
TYRO3 (125694669): tyrosine-protein kinase receptor TYRO3 isoform X1 [K05116; EC 2.7.10.1]
PHB1 (125684439): prohibitin 1 [K17080]
125700440: hepatitis A virus cellular receptor 1 homolog isoform X1 [K20413]
MXRA8 (125703234): matrix remodeling-associated protein 8 isoform X1 [K24402]
